EMBL GEMs Streptomyces vitaminophilus DSM 41686, a genome-scale metabolic model of Streptomyces vitaminophilus DSM 41686: subsystems with one or two reactions
The model file names no subsystems; reactions are grouped by the subsystem or pathway that their identifiers have in BiGG, VMH, KEGG or MetaCyc, so a group may be only a fragment of its pathway.

Benzoate degradation
1. 3-oxoadipyl-CoA thiolase, EC 2.3.1.174
   CoA + 3-Oxoadipyl-CoA => Acetyl-CoA + Succinyl-CoA  (cytosol)
   Genes: WP_018381682.1

Urea cycle and metabolism of amino groups
1. 4-Aminobutyraldehyde:NAD+ oxidoreductase, EC 1.2.1.3
   4-Aminobutanal + H2O + NADP+ => 4-Aminobutanoate + 2 H+ + NADPH  (cytosol)
   Genes: WP_018382925.1

Aminosugars metabolism
1. Phosphoacetylglucosamine mutase, EC 5.4.2.3
   N-Acetyl-D-glucosamine 6-phosphate <=> N-Acetyl-D-glucosamine 1-phosphate  (cytosol)
   Genes: WP_018382534.1

Nucleotide Metabolism
1. Adenylate kinase (Inorganic triphosphate), EC 2.7.4.3
   AMP + Inorganic triphosphate <=> ADP + Diphosphate  (cytosol)
   Genes: WP_018382546.1
2. 5-Methylcytosine aminohydrolase, EC 3.5.4.1
   H+ + H2O + 5-Methylcytosine <=> Ammonium + Thymine  (cytosol)
   Genes: WP_051087651.1

Nucleotides
1. Adenylate kinase (d form)
   DAMP + DATP <=> 2 DADP  (cytosol)
   Genes: WP_018382546.1
2. Sulfate adenylyltransferase, EC 2.7.7.4
   ATP + H+ + Sulfate => Adenosine 5'-phosphosulfate + Diphosphate  (cytosol)
   Genes: WP_018383177.1 and WP_018383178.1

Purine synthesis
1. Adenosine kinase
   Adenosine + GTP => AMP + GDP + H+  (cytosol)
   Genes: WP_018382591.1
2. Adenosine kinase
   Adenosine + DGTP => AMP + DGDP + H+  (cytosol)
   Genes: WP_018382591.1

Transport of unknown mechanism
1. Acetamide transport, extracellular
   Acetamide [extracellular space] <=> Acetamide [cytosol]

Thiamine metabolism
1. 4 amino 5 hydroxymethyl 2 methylpyrimidine synthetase
   5-amino-1-(5-phospho-D-ribosyl)imidazole + 2 H+ => 4-Amino-5-hydroxymethyl-2-methylpyrimidine + Glycolaldehyde + Phosphate  (cytosol)
   Genes: WP_018384115.1

Coenzymes and prosthetic groups
1. 4 amino 5 hydroxymethyl 2 methylpyrimidine synthetase
   5-amino-1-(5-phospho-D-ribosyl)imidazole + H2O => 4-Amino-5-hydroxymethyl-2-methylpyrimidine + Glycolaldehyde + 0.5 O2 + Phosphate  (cytosol)
   Genes: WP_018384115.1
2. Biotin synthase, EC 2.8.1.6
   Dethiobiotin + 2 Sulfur => Biotin + H+ + Hydrogen sulfide  (cytosol)
   Genes: WP_018386804.1

IMP Biosynthesis
1. Phosphoribosylaminoimidazole carboxylase, EC 4.1.1.21
   5-amino-1-(5-phospho-D-ribosyl)imidazole + CO2 <=> 5-amino-1-(5-phospho-D-ribosyl)imidazole-4-carboxylate + H+  (cytosol)
   Genes: (WP_018385222.1 and WP_078500696.1) or (WP_026220651.1 and WP_078500696.1)

Glycerolipid metabolism
1. Alcohol dehydrogenase  glycerol  NADP, EC 1.1.1.72
   D-Glyceraldehyde + H+ + NADPH => Glycerol + NADP+  (cytosol)
   Genes: WP_018382457.1 or WP_078500257.1
2. D-Glyceraldehyde dehydrogenase, EC 1.2.1.3
   D-Glyceraldehyde + H2O + NAD+ => (R)-Glycerate + 2 H+ + NADH  (cytosol)
   Genes: WP_018381957.1 or WP_018382925.1 or WP_026220184.1

Ubiquinone Biosynthesis
1. S-adenosylmethione:2-demthylmenaquinone methyltransferase (menaquinone 8)
   2-Demethylmenaquinone 8 + S-Adenosyl-L-methionine + H+ => S-Adenosyl-L-homocysteine + Menaquinol 8  (cytosol)
   Genes: WP_018384466.1

Urea cycle/amino group metabolism
1. Arginase, EC 3.5.3.1
   L-Arginine + H2O => Ornithine + Urea  (cytosol)
   Genes: WP_026219835.1

Glycine, serine and threonine metabolism
1. Betaine-aldehyde dehydrogenase, EC 1.2.1.8
   Betaine aldehyde + H2O + NAD+ => Glycine betaine + 2 H+ + NADH  (cytosol)
   Genes: WP_026219819.1
2. Glycine-cleavage complex, EC 1.4.4.2
   Glycine + H+ + Lipoylprotein => CO2 + S Aminomethyldihydrolipoylprotein  (cytosol)
   Genes: WP_018386701.1

Alternate Carbon and Nitrogen source, Amines and Polyamines Metabolism
1. Betaine-aldehyde dehydrogenase, EC 1.2.1.8
   Betaine aldehyde + H2O + NADP+ => Glycine betaine + 2 H+ + NADPH  (cytosol)
   Genes: WP_026219819.1

Butanoate metabolism
1. R R  butanediol dehydrogenase, EC 1.1.1.4
   NAD+ + R R 2 3 Butanediol <=> H+ + NADH + R Acetoin  (cytosol)
   Genes: WP_018381612.1
2. HCO3 equilibration reaction, EC 4.2.1.1
   CO2 + H2O <=> H+ + Bicarbonate  (cytosol)
   Genes: WP_018386159.1 or WP_051087399.1 (can also be spontaneous)

Pyrimidine metabolism
1. DCTP deaminase, EC 3.5.4.13
   CTP + H+ + H2O => Ammonium + UTP  (cytosol)
   Genes: WP_018385885.1
2. Thymidylate synthase (FAD dependent), EC 2.1.1.148
   DUMP + H+ + 5,10-Methylenetetrahydrofolate + NADPH => DTMP + NADP+ + 5,6,7,8-Tetrahydrofolate  (cytosol)
   Genes: WP_018384981.1

Secondary transporters
1. 2-dehydro-3-deoxy-D-gluconate transport via proton symport, reversible
   2-Dehydro-3-deoxy-D-gluconate [extracellular space] + H+ [extracellular space] <=> 2-Dehydro-3-deoxy-D-gluconate [cytosol] + H+ [cytosol]

Folate biosynthesis
1. Dihydroneopterin aldolase
   Dihydroneopterin => Glycolaldehyde + 2 Amino 4 hydroxy 6 hydroxymethyl 7 8 dihydropteridine  (cytosol)
   Genes: WP_018385817.1

UTP/CTP de novo Synthesis
1. DHORD3, EC 1.3.3.1
   (S)-Dihydroorotate + Menaquinone 6 <=> Orotate + Menaquinol 6  (cytosol)
   Genes: WP_018386020.1

Phenylacetyl-CoA pathway
1. 1,2-Dihydroxy-1,2-dihydrophenylacetyl-CoA Hydratase/Isomerase/Ketothiolase complex
   CoA + 2 H2O + 1,2-Dihydroxy-1,2-dihydrophenylacetyl-CoA => (3S)-3-Hydroxyadipyl-CoA + Acetyl-CoA + H+ + H2  (cytosol)
   Genes: WP_018381682.1 and WP_018381789.1 and WP_018382215.1

Riboflavin metabolism
1. GTP cyclohydrolase II
   GTP + 3 H2O => Formate + 2 H+ + Diphosphate + 2 5 Diamino 6 hydroxy 4 5 phosphoribosylamino pyrimidine  (cytosol)
   Genes: WP_018381707.1
2. Diaminohydroxyphosphoribosylaminopyrimidine deaminase
   H+ + H2O + 2 5 Diamino 6 hydroxy 4 5 phosphoribosylamino pyrimidine => 5-Amino-6-(5'-phosphoribosylamino)uracil + Ammonium  (cytosol)
   Genes: WP_086019890.1

Cellulose Metabolism
1. Endoglucanase (beta-1,4 glc) (extracellular)
   124 H2O + Celluose (n=500 repeating units, beta-1,4 glc) => 125 Cellulose (n=4 repeating units)  (extracellular space)
   Genes: WP_079032562.1

Methane metabolism
1. Formate dehydrogenase, EC 1.2.1.2
   Formate + NAD+ => CO2 + NADH  (cytosol)
   Genes: WP_018382740.1 and WP_018383139.1

Wood Ljungadhl Pathway
1. Formate Dehydrogenase(Ferredoxin dependent)
   CO2 + H+ + Ferredoxin (reduced form 4:2) => Formate + Ferredoxin (oxidized form 4:2)  (cytosol)
   Genes: WP_018384382.1 or WP_018386610.1

Energy Metabolism
1. Flavodoxin : nadp reductase
   2 Flavodoxin reduced + H+ + NADH + 2 NADP+ <=> 2 Flavodoxin semi oxidized + NAD+ + 2 NADPH  (cytosol)

One carbon pool by folate
1. Glycine cleavage complex, EC 2.1.2.10
   5,6,7,8-Tetrahydrofolate + S Aminomethyldihydrolipoylprotein => 5,10-Methylenetetrahydrofolate + Ammonium + Dihydrolipolprotein  (cytosol)
   Genes: WP_018383463.1

Glyoxylate and dicarboxylate metabolism
1. Glycolate oxidase, EC 1.1.3.15
   Glycolate + O2 => Glyoxylate + Hydrogen peroxide  (cytosol)
   Genes: WP_018383073.1 or WP_018383927.1
2. Glyoxylate oxidase
   Glyoxylate + H2O + NAD+ => 2 H+ + NADH + Oxalate  (cytosol)
   Genes: WP_018381957.1 or WP_018382925.1 or WP_026220184.1

Calvin cycle/Pentose phosphate pathway
1. Glyoxalase I; Ni-dependent, EC 4.4.1.5
   (R)-S-Lactoylglutathione <=> Reduced glutathione + Methylglyoxal  (cytosol)

Purine metabolism
1. Gnnuc, EC 3.2.2.8
   Guanosine + H2O => Guanine + D-Ribose  (cytosol)
   Genes: WP_018383002.1
2. Nucleoside diphosphate kinase  ATPIDP, EC 2.7.4.6
   ATP + IDP => ADP + ITP  (cytosol)
   Genes: WP_018385590.1

Terpenoid backbone biosynthesis
1. Hydroxymethylglutaryl-CoA lyase, EC 4.1.3.4
   Hydroxymethylglutaryl CoA => Acetoacetate + Acetyl-CoA  (cytosol)
   Genes: WP_040911169.1

Fatty acid elongation
1. B-ketoacyl synthetase (palmitate, n-C16:0), EC 2.3.1.85
   Acetyl-CoA + 20 H+ + 7 Malonyl-CoA + 14 NADPH => 7 CO2 + 8 CoA + 6 H2O + Hexadecanoate (n-C16:0) + 14 NADP+  (cytosol)
   Genes: WP_018386595.1 and WP_018386615.1

Channel-type facilitator
1. Potassium transport out via proton antiport
   Potassium [cytosol] + H+ [extracellular space] => H+ [cytosol] + Potassium [extracellular space]
   Genes: WP_018384238.1
2. Nitrite transport, extracellular
   Nitrite [cytosol] => Nitrite [extracellular space]
   Genes: WP_018385728.1

Laminarine Metabolism
1. Laminarinase (extracellular)
   14 H2O + Laminarin (n=30 repeat units, beta -1,3 glc) => 15 Laminaribiose  (extracellular space)
   Genes: WP_086019997.1

Starch and sucrose metabolism
1. Maltose 6  phosphate glucosidase, EC 3.2.1.122
   H2O + Maltose 6'-phosphate => D-Glucose 6-phosphate + D-Glucose  (cytosol)
   Genes: WP_018381515.1
2. Alpha glucosidase, EC 3.2.1.20
   H2O + Maltose => 2 D-Glucose  (cytosol)
   Genes: WP_018383430.1

Inositol phosphate metabolism
1. Myo Inositol 1 phosphate synthase, EC 5.5.1.4
   D-Glucose 6-phosphate => 1D-myo-Inositol 1-phosphate  (cytosol)
   Genes: WP_018384180.1 or WP_018384639.1

1 2 Propanediol Catabolism
1. Methylmalonate-semialdehyde dehydrogenase (propanol), EC 1.2.1.87
   CoA + NAD+ + Propanal <=> H+ + NADH + Propanoyl-CoA  (cytosol)
   Genes: WP_040911735.1

Inositol Metabolism
1. Methylmalonate-semialdehyde dehydrogenase (malonic semialdehyde), EC 1.2.1.27
   CoA + Malonate semialdehyde + NAD+ => Acetyl-CoA + CO2 + NADH  (cytosol)
   Genes: WP_040911735.1

Sugar Metabolism
1. MOTS
   Maltoheptaose => Maltooligosyltrehalose  (cytosol)
   Genes: WP_018383164.1
2. MOTH
   H2O + Maltooligosyltrehalose => Maltopentaose + Trehalose  (cytosol)

NAD Metabolism
1. Nicotinate-mononucleotide adenylyltransferase, EC 6.3.5.1
   ATP + Deamino-NAD+ + L-Glutamine + H2O => AMP + L-Glutamate + H+ + NAD+ + Diphosphate  (cytosol)
   Genes: WP_018382342.1
2. Nicotinamide ribonucleotide phosphohydrolase, EC 3.1.3.5
   H2O + NMN => Phosphate + N Ribosylnicotinamide C11H15N2O5  (cytosol)

Nicotinate and nicotinamide metabolism
1. NAPRTase, EC 2.4.2.11
   H+ + Nicotinate + 5-Phospho-alpha-D-ribose 1-diphosphate => Nicotinate D-ribonucleotide + Diphosphate  (cytosol)
   Genes: WP_018383934.1

Other
1. Ammomnium proton dissociation
   H+ + Ammonia <=> Ammonium  (cytosol)
   Genes: none (spontaneous)

Biomass and maintenance functions
1. Nucleoside-triphosphatase (ATP), EC 3.6.4.9
   ATP + H2O => ADP + H+ + Phosphate  (cytosol)
   Genes: WP_018382295.1 or WP_018383193.1 or WP_018384301.1 or WP_018385879.1
2. ATP maintenance requirement, EC 3.6.1.15, 3.6.1.3, 3.6.1.5
   ATP + H2O => ADP + H+ + Phosphate  (cytosol)
   Genes: none (spontaneous)

Glutathione metabolism
1. 5-Oxoproline amidohydrolase (ATP-hydrolysing) (ir), EC 3.5.2.9
   ATP + 2 H2O + 5-Oxoproline => ADP + L-Glutamate + H+ + Phosphate  (cytosol)
   Genes: WP_018385340.1

Photorespiration/Glyoxylate Degredation
1. Oxalate decarboxylase, EC 4.1.1.2
   H+ + Oxalate => CO2 + Formate  (cytosol)
   Genes: WP_018385631.1

Gluconeogenesis
1. Pyruvate dehydrogenase (lipoamide), EC 1.2.4.1
   H+ + Pyruvate + Lipoamide => CO2 + S-Acetyldihydrolipoamide  (cytosol)
   Genes: WP_018385427.1 or (WP_018384270.1 and WP_086019934.1)
2. Pyruvate dehydrogenase (dihydrolipoamide) reversible, EC 2.3.1.12
   CoA + S-Acetyldihydrolipoamide <=> Acetyl-CoA + Dihydrolipoamide  (cytosol)
   Genes: WP_018384272.1

Respiration
1. Polyphosphate kinase
   ATP + Diphosphate => ADP + Inorganic triphosphate  (cytosol)
   Genes: WP_018385965.1

CoA Biosynthesis
1. 4'-Phosphopantothenate:L-cysteine ligase, EC 6.3.2.5
   D-4'-Phosphopantothenate + ATP + L-Cysteine => N-((R)-4-Phosphopantothenoyl)-L-cysteine + AMP + H+ + Diphosphate  (cytosol)
   Genes: WP_018386015.1

Vitamin B6 metabolism
1. Pyridoxine oxidase, EC 1.4.3.5
   O2 + Pyridoxine => Hydrogen peroxide + Pyridoxal  (cytosol)
   Genes: WP_040911633.1

Pyridoxine Metabolism
1. Pyridoxal oxidase, EC 1.4.3.5
   2 Hydrogen peroxide + Pyridoxamine => 2 H2O + Ammonium + 0.5 O2 + Pyridoxal  (cytosol)
   Genes: WP_040911633.1

Alternate Carbon source
1. Raffinose hydrolase, EC 3.2.1.26
   H2O + Raffinose => D-Fructose + Melibiose  (periplasm)

Cofactor Metabolism
1. SHCHF2
   Fe2+ + Sirohydrochlorin 2 => 2 H+ + Siroheme  (cytosol)
   Genes: WP_026219866.1

Oxidoreduction of electron transfer metabolites
1. Succinyl-coA reductase (NADPH), EC 1.2.1.76
   H+ + NADPH + Succinyl-CoA <=> CoA + NADP+ + Succinic semialdehyde  (cytosol)
   Genes: WP_018383374.1

Sulfur Cysteine and methionine metabolism
1. Ferredoxin-sulfite reductase, EC 1.8.7.1
   8 H+ + Sulfite + 6 Reduced ferredoxin => 3 H2O + Hydrogen sulfide + 6 Oxidized ferredoxin  (cytosol)

Cofactor and Prosthetic Group Metabolism
1. Hydrogen peroxide reductase (thioredoxin), EC 1.11.1.16
   Hydrogen peroxide + Reduced thioredoxin => 2 H2O + Oxidized thioredoxin  (cytosol)
   Genes: (WP_018383957.1 and WP_018384191.1) or (WP_018383957.1 and WP_018384432.1)

Tryptophan metabolism
1. Tryptophan transaminase, EC 2.6.1.27
   2-Oxoglutarate + L-Tryptophan <=> L-Glutamate + Indolepyruvate  (cytosol)
   Genes: WP_018385696.1 or WP_018386744.1 or WP_026220081.1 or WP_026220670.1 or WP_051087338.1

Nucleotides and nucleic acids
1. Uricase, EC 1.7.3.3
   2 H2O + O2 + Urate => Allantoin + CO2 + Hydrogen peroxide  (cytosol)